Cyanoamino acid metabolism - Betaproteobacteria bacterium GR16-43
KEGG pathway beba00460
Organism: Betaproteobacteria bacterium GR16-43 (Prokaryotes > Bacteria > Betaproteobacteria > unclassified Betaproteobacteria)
Derived from the reference map by orthology, which does not show that the pathway is active here.
Class: Metabolism > Metabolism of other amino acids

[Reactions]
  L-Asparagine => L-Aspartate. L-Asparagine + H2O <=> L-Aspartate + Ammonia (R00485, EC 3.5.1.1). Catalysed by L-asparaginase: BWI17_18240; L-asparaginase / beta-aspartyl-peptidase: BWI17_09015.
  3-Cyano-L-alanine => gamma-Glutamyl-beta-cyanoalanine. 3-Cyano-L-alanine + L-Glutamate <=> gamma-Glutamyl-beta-cyanoalanine + H2O (R03970, EC 2.3.2.2). Catalysed by gamma-glutamyltranspeptidase / glutathione hydrolase: BWI17_09730, BWI17_09815.
  3-Aminopropiononitrile => gamma-Glutamyl-beta-aminopropiononitrile. 3-Aminopropiononitrile + L-Glutamate <=> gamma-Glutamyl-beta-aminopropiononitrile + H2O (R03971, EC 2.3.2.2). Catalysed by gamma-glutamyltranspeptidase / glutathione hydrolase: BWI17_09730, BWI17_09815.
  Dhurrin => (S)-4-Hydroxymandelonitrile. Dhurrin + H2O <=> (S)-4-Hydroxymandelonitrile + beta-D-Glucose (R10035, EC 3.2.1.21). Catalysed by beta-glucosidase: BWI17_02660, BWI17_02665.
  Glycine <=> L-Serine. 5,10-Methylenetetrahydrofolate + Glycine + H2O <=> Tetrahydrofolate + L-Serine (R00945, EC 2.1.2.1). Catalysed by glycine hydroxymethyltransferase: glyA (BWI17_13845), glyA (BWI17_18905).
  Prunasin => Mandelonitrile. Prunasin + H2O <=> Mandelonitrile + D-Glucose (R02558, EC 3.2.1.21). Catalysed by beta-glucosidase: BWI17_02660, BWI17_02665.
  Amygdalin => Prunasin. Prunasin + D-Glucose <=> Amygdalin + H2O (R02985, EC 3.2.1.21). Catalysed by beta-glucosidase: BWI17_02660, BWI17_02665.
  Lotaustralin => (2R)-2-Hydroxy-2-methylbutanenitrile. Lotaustralin + H2O <=> (2R)-2-Hydroxy-2-methylbutanenitrile + beta-D-Glucose (R10039, EC 3.2.1.21). Catalysed by beta-glucosidase: BWI17_02660, BWI17_02665.
  Linamarin => Acetone cyanohydrin. Linamarin + H2O <=> Acetone cyanohydrin + beta-D-Glucose (R10040, EC 3.2.1.21). Catalysed by beta-glucosidase: BWI17_02660, BWI17_02665.
